Organism: Rattus norvegicus (translated from human by orthology)

Regulation collected from pathway and interaction resources:
1. Binding partners, no direction known: Smad3 [HINT, HPRD, SPIKE; PMID 15527767]

Target: A6IZQ1
Identifier: A6IZQ1